Organism: Chloropsis hardwickii. Proteins placed by automatic annotation (unreviewed entries).

Member: purine-nucleoside phosphorylase (EC 2.4.2.1). Genes: Pnp_1 (CHLHAR_R14660, A0A850UTU7)
  inosine + phosphate = alpha-D-ribose 1-phosphate + hypoxanthine [RHEA:27646]
  guanosine + phosphate = alpha-D-ribose 1-phosphate + guanine [RHEA:13233]
  2'-deoxyguanosine + phosphate = 2-deoxy-alpha-D-ribose 1-phosphate + guanine [RHEA:27738]
  2'-deoxyinosine + phosphate = 2-deoxy-alpha-D-ribose 1-phosphate + hypoxanthine [RHEA:27750]
Member: purine-nucleoside phosphorylase (EC 2.4.2.1). Genes: Pnp_0 (CHLHAR_R04410, A0A850UNL3)
  inosine + phosphate = alpha-D-ribose 1-phosphate + hypoxanthine [RHEA:27646]
  guanosine + phosphate = alpha-D-ribose 1-phosphate + guanine [RHEA:13233]
  2'-deoxyinosine + phosphate = 2-deoxy-alpha-D-ribose 1-phosphate + hypoxanthine [RHEA:27750]
  2'-deoxyguanosine + phosphate = 2-deoxy-alpha-D-ribose 1-phosphate + guanine [RHEA:27738]

Pathway: purine nucleoside salvage (purine metabolism) in Chloropsis hardwickii.
